EMBL GEMs Enterococcus thailandicus F0711D 46, a genome-scale metabolic model of Enterococcus thailandicus F0711D 46: subsystems with one or two reactions
The model file names no subsystems; reactions are grouped by the subsystem or pathway that their identifiers have in BiGG, VMH, KEGG or MetaCyc, so a group may be only a fragment of its pathway.

1 2 Propanediol Catabolism
1. R Propane 1 2 diol dehydratase
   (R)-Propane-1,2-diol => H2O + Propanal  (cytosol)
2. Methylmalonate-semialdehyde dehydrogenase (propanol), EC 1.2.1.87
   CoA + NAD+ + Propanal <=> H+ + NADH + Propanoyl-CoA  (cytosol)

Transport, Outer Membrane
1. Ketogluconate transport via diffusion  extracellular to periplasm
   2-Dehydro-D-gluconate [extracellular space] <=> 2-Dehydro-D-gluconate [periplasm]
2. 4-hydroxyphenylacetate transport via diffusion (extracellular to periplasm)
   4-Hydroxyphenylacetate [extracellular space] <=> 4-Hydroxyphenylacetate [periplasm]
   Genes: WP_067482046.1

Ubiquinone and other terpenoid-quinone biosynthesis
1. 2 succinyl 6 hydroxy 2 4 cyclohexadiene 1 carboxylate synthase, EC 2.2.1.9, 2.5.1.64, 4.1.1.71
   2-Oxoglutarate + H+ + Isochorismate => 2-Succinyl-6-hydroxy-2,4-cyclohexadiene-1-carboxylate + CO2 + Pyruvate  (cytosol)
   Genes: WP_067482165.1

Benzoate degradation
1. 3-oxoadipyl-CoA thiolase, EC 2.3.1.174
   CoA + 3-Oxoadipyl-CoA => Acetyl-CoA + Succinyl-CoA  (cytosol)
   Genes: WP_082904104.1

Carbohydrate Metabolism
1. Acetolactate decarboxylase, EC 4.1.1.5
   (S)-2-Acetolactate + H+ => CO2 + R Acetoin  (cytosol)
   Genes: WP_067484021.1

Vitamins & Cofactor Biosynthesis
1. [acyl-carrier-protein] phosphodiesterase, EC 3.1.4.14
   Acyl carrier protein + H2O => Apoprotein + H+ + Pantetheine 4'-phosphate  (cytosol)
   Genes: CK496_RS10570

Alternate Carbon, Butanediol Metabolism
1. Acetoin dehydrogenase
   CoA + NAD+ + R Acetoin => Acetaldehyde + Acetyl-CoA + H+ + NADH  (cytosol)

Pyruvate Met
1. Acylphosphatase (2), EC 3.6.1.7
   Acetyl phosphate + H2O => Acetate + H+ + Phosphate  (cytosol)
   Genes: WP_067483900.1

Nucleotides
1. Adenylate kinase (d form)
   DAMP + DATP <=> 2 DADP  (cytosol)
   Genes: CK496_RS00435

Purine metabolism (De novo)
1. Phosphoribosylaminoimidazole carboxylase  ATP dependent
   5-amino-1-(5-phospho-D-ribosyl)imidazole + ATP + CO2 + H2O => 5-amino-1-(5-phospho-D-ribosyl)imidazole-4-carboxylate + ADP + 2 H+ + Phosphate  (cytosol)
   Genes: WP_067481164.1 and WP_067481342.1

IMP Biosynthesis
1. Phosphoribosylaminoimidazole carboxylase, EC 4.1.1.21
   5-amino-1-(5-phospho-D-ribosyl)imidazole + CO2 <=> 5-amino-1-(5-phospho-D-ribosyl)imidazole-4-carboxylate + H+  (cytosol)

Glycerolipid metabolism
1. Alcohol dehydrogenase  glycerol  NADP, EC 1.1.1.72
   D-Glyceraldehyde + H+ + NADPH => Glycerol + NADP+  (cytosol)
   Genes: CK496_RS11105
2. Dihydroxyacetone kinase, EC 2.7.1.29
   ATP + Dihydroxyacetone => ADP + Dihydroxyacetone phosphate + H+  (cytosol)
   Genes: WP_067483200.1

ARG transport
1. Arginine/ornithine antiporter
   Ornithine [cytosol] + L-Arginine [extracellular space] <=> L-Arginine [cytosol] + Ornithine [extracellular space]
   Genes: CK496_RS02335

Cellulose Metabolism
1. Cellobiose phosphorylase, EC 2.4.1.20
   Phosphate + Cellobiose <=> D-Glucose 1-phosphate + D-Glucose  (cytosol)

Membrane bioenergetics
1. Menaquinol oxidase  71 protons
   2 H+ [cytosol] + 0.5 O2 [cytosol] + Menaquinol 7 [cytosol] => H2O [cytosol] + 2 H+ [extracellular space] + Menaquinone 7 [cytosol]
2. NADH dehydrogenase  Menaquinone 7  no proton
   H+ + NADH + Menaquinone 7 => NAD+ + Menaquinol 7  (cytosol)
   Genes: WP_067484452.1

Other Amino Acid Metabolism
1. D amino acid oxidase, EC 1.4.3.3
   D-Alanine + H2O + O2 => Hydrogen peroxide + Ammonium + Pyruvate  (cytosol)
   Genes: CK496_RS01995

UTP/CTP de novo Synthesis
1. DHORD3, EC 1.3.3.1
   (S)-Dihydroorotate + Menaquinone 6 <=> Orotate + Menaquinol 6  (cytosol)

Phenylacetyl-CoA pathway
1. 1,2-Dihydroxy-1,2-dihydrophenylacetyl-CoA Hydratase/Isomerase/Ketothiolase complex
   CoA + 2 H2O + 1,2-Dihydroxy-1,2-dihydrophenylacetyl-CoA => (3S)-3-Hydroxyadipyl-CoA + Acetyl-CoA + H+ + H2  (cytosol)

Riboflavin metabolism
1. GTP cyclohydrolase II
   GTP + 3 H2O => Formate + 2 H+ + Diphosphate + 2 5 Diamino 6 hydroxy 4 5 phosphoribosylamino pyrimidine  (cytosol)
   Genes: WP_067483188.1
2. Diaminohydroxyphosphoribosylaminopyrimidine deaminase
   H+ + H2O + 2 5 Diamino 6 hydroxy 4 5 phosphoribosylamino pyrimidine => 5-Amino-6-(5'-phosphoribosylamino)uracil + Ammonium  (cytosol)
   Genes: WP_067483192.1

Fatty Acid Degradation
1. Fatty acid  CoA ligase  tetradecanoate
   ATP + CoA + Tetradecanoate (n-C14:0) => AMP + Diphosphate + Tetradecanoyl-CoA (n-C14:0CoA)  (cytosol)
   Genes: WP_067481814.1

Fatty acid activation
1. Fatty acid  CoA ligase  hexadecanoate, EC 6.2.1.3
   ATP + CoA + Hexadecanoate (n-C16:0) => AMP + Palmitoyl-CoA (n-C16:0CoA) + Diphosphate  (cytosol)
   Genes: WP_067481814.1 or WP_067482067.1
2. Fatty acid  CoA ligase  octadecenoate
   ATP + CoA + Octadecenoate (n-C18:1) => AMP + Octadecenoyl-CoA (n-C18:1CoA) + Diphosphate  (cytosol)
   Genes: WP_067481814.1

Energy Metabolism
1. Menaquinone:FAD oxidoreductase
   FADH2 + Menaquinone 8 => FAD + Menaquinol 8  (cytosol)

Respiratory chain
1. FADOX
   FADH2 + Menaquinone 6 => FAD + Menaquinol 6  (cytosol)

Fatty Acid Metabolism
1. FAO10
   ATP + 9 CoA + 7 FAD + 8 H2O + 8 NAD+ + Octadecenoate (n-C18:1) => 9 Acetyl-CoA + AMP + 7 FADH2 + 8 H+ + 8 NADH + Diphosphate  (cytosol)
2. FAS200
   3 H+ + Malonyl-CoA + 2 NADPH + Octadecanoate (n-C18:0) => CO2 + CoA + H2O + 2 NADP+ + Arachidic acid  (cytosol)

Fatty acid synthesis
1. Fatty acid biosynthesis (n-C20:0)
   3 H+ + Malonyl-[acyl-carrier protein] + 2 NADPH + Octadecanoyl-ACP (n-C18:0ACP) => Acyl carrier protein + CO2 + H2O + 2 NADP+ + Eicosanoyl-ACP (n-C20:0)  (cytosol)

Fructose and mannose metabolism
1. D Fructose 1 phosphate D glyceraldehyde 3 phosphate lyase, EC 4.1.2.13
   D-Fructose 1-phosphate <=> Dihydroxyacetone phosphate + D-Glyceraldehyde  (cytosol)
   Genes: CK496_RS09270 or CK496_RS02115
2. D sorbitol dehydrogenase  D fructose producing, EC 1.1.1.15
   NAD+ + D-Sorbitol => D-Fructose + H+ + NADH  (cytosol)

Glycine, serine and threonine metabolism
1. Glycine-cleavage complex, EC 1.4.4.2
   Glycine + H+ + Lipoylprotein => CO2 + S Aminomethyldihydrolipoylprotein  (cytosol)
2. 2-Oxobutanoate dehydrogenase, cytosolic
   2-Oxobutanoate + CoA + NAD+ => CO2 + NADH + Propanoyl-CoA  (cytosol)

One carbon pool by folate
1. Glycine cleavage complex, EC 2.1.2.10
   5,6,7,8-Tetrahydrofolate + S Aminomethyldihydrolipoylprotein => 5,10-Methylenetetrahydrofolate + Ammonium + Dihydrolipolprotein  (cytosol)

Glucan Metabolism
1. Glucan hydrolysis by beta-1,4- and beta-1,3 glucosidase
   3 H2O + Beta-1,3/1,4-glucan (Barley, n=4, Glc beta1->3,4 Glc) => 4 D-Glucose  (cytosol)
   Genes: CK496_RS06730
2. Glucan hydrolysis by beta-1,4- and beta-1,3 glucosidase
   5 H2O + Beta-1,3/1,4-glucan (Barley, n=6, Glc beta1->3,4 Glc) => 6 D-Glucose  (cytosol)
   Genes: CK496_RS06730

Glyoxylate and dicarboxylate metabolism
1. Glycine oxidase, EC 1.4.3.19, 1.4.3.3
   Glycine + H2O + O2 => Glyoxylate + Hydrogen peroxide + Ammonium  (cytosol)
   Genes: CK496_RS01995

Calvin cycle/Pentose phosphate pathway
1. Glyoxalase I; Ni-dependent, EC 4.4.1.5
   (R)-S-Lactoylglutathione <=> Reduced glutathione + Methylglyoxal  (cytosol)

Glutathione metabolism
1. Glutathione peridoxase, EC 1.11.1.9
   2 Reduced glutathione + Hydrogen peroxide => Oxidized glutathione + 2 H2O  (cytosol)
   Genes: WP_067485398.1

Central Metabolism
1. Inositol 2-dehydrogenase, EC 1.1.1.18
   Myo-Inositol + NAD+ => H+ + NADH + 2-Inosose  (cytosol)
   Genes: WP_067482006.1

Laminarine Metabolism
1. Laminaribiase
   H2O + Laminaribiose => 2 D-Glucose  (cytosol)
   Genes: CK496_RS06730

Sulfur metabolism
1. Metanesulfonate reductase  NADPH2, EC 1.8.2.2
   3 H2O + 3 NADP+ + Methanethiol <=> 4 H+ + Methanesulfonate + 3 NADPH  (cytosol)

Vitamins and Cofactor Biosynthesis
1. 5,10-methylenetetrahydrofolate reductase (FADH2), EC 1.7.99.5
   FADH2 + H+ + 5,10-Methylenetetrahydrofolate => 5-Methyltetrahydrofolate + FAD  (cytosol)
2. Phosphopantothenate-cysteine ligase, EC 6.3.2.5
   D-4'-Phosphopantothenate + CTP + L-Cysteine => N-((R)-4-Phosphopantothenoyl)-L-cysteine + CDP + H+ + Phosphate  (cytosol)
   Genes: coaC or CK496_RS02535

Nicotinate and nicotinamide metabolism
1. NAPRTase, EC 2.4.2.11
   H+ + Nicotinate + 5-Phospho-alpha-D-ribose 1-diphosphate => Nicotinate D-ribonucleotide + Diphosphate  (cytosol)
   Genes: WP_067482868.1

Biomass and maintenance functions
1. Nucleoside-triphosphatase (ATP), EC 3.6.4.9
   ATP + H2O => ADP + H+ + Phosphate  (cytosol)
   Genes: dnaK or WP_067484694.1 or ftsH
2. ATP maintenance requirement, EC 3.6.1.15, 3.6.1.3, 3.6.1.5
   ATP + H2O => ADP + H+ + Phosphate  (cytosol)
   Genes: none (spontaneous)

Phenylalanine metabolism
1. Phenylacetyl-CoA oxygenase/reductase
   H2 + O2 + Phenylacetyl-CoA => 1,2-Dihydroxy-1,2-dihydrophenylacetyl-CoA  (cytosol)

Propanoate metabolism
1. Propionyl-CoA carboxylase, EC 6.4.1.3
   ATP + Bicarbonate + Propanoyl-CoA => ADP + H+ + (S)-Methylmalonyl-CoA + Phosphate  (cytosol)

Pyridoxine Metabolism
1. Pyridoxal oxidase, EC 1.4.3.5
   2 Hydrogen peroxide + Pyridoxamine => 2 H2O + Ammonium + 0.5 O2 + Pyridoxal  (cytosol)

Raffinose Metabolism
1. Raffinose hydrolyzing enzyme, EC 3.2.1.26
   H2O + Raffinose => D-Fructose + Melibiose  (cytosol)
   Genes: WP_067481866.1

Secondary transporters
1. D sorbitol transport in via proton symport
   H+ [extracellular space] + D-Sorbitol [extracellular space] => H+ [cytosol] + D-Sorbitol [cytosol]
   Genes: WP_067480416.1

Alanine, aspartate and glutamate metabolism
1. Serine-pyruvate aminotransferase, EC 2.6.1.51
   Pyruvate + L-Serine <=> L-Alanine + Hydroxypyruvate  (cytosol)

Oxidoreduction of electron transfer metabolites
1. Succinyl-coA reductase (NADPH), EC 1.2.1.76
   H+ + NADPH + Succinyl-CoA <=> CoA + NADP+ + Succinic semialdehyde  (cytosol)

Phosphate and sulfur
1. Sulfite reductase  NADPH2, EC 1.8.1.2
   4 H+ + 3 NADPH + Sulfite => 3 H2O + Hydrogen sulfide + 3 NADP+  (cytosol)
   Genes: WP_067480630.1

Lipopolysaccharide biosynthesis
1. DTDP-4-dehydrorhamnose reductase, EC 1.1.1.133
   DTDP-L-rhamnose + NADP+ <=> DTDP-4-dehydro-6-deoxy-L-mannose + H+ + NADPH  (cytosol)
   Genes: rfbD

Tryptophan metabolism
1. Tryptophan transaminase, EC 2.6.1.27
   2-Oxoglutarate + L-Tryptophan <=> L-Glutamate + Indolepyruvate  (cytosol)
   Genes: WP_067481203.1 or opp4B

Aminosugar metabolism
1. UDP-N-acetyl-D-glucosamine 2-epimerase (Hydrolysis), EC 5.1.3.7
   H2O + UDP-N-acetyl-D-glucosamine => N-Acetyl-D-mannosamine + H+ + UDP  (cytosol)
   Genes: wecB

Xylan Metabolism
1. Exo-xylosidase
   2 H2O + Xylotriose <=> 3 D-Xylose  (cytosol)
   Genes: CK496_RS06730
2. Exo-xylosidase
   H2O + Xylobiose <=> 2 D-Xylose  (cytosol)
   Genes: CK496_RS06730